# Lipid metabolism > sphingolipid biosynthesis > delta-8 sphingolipid desaturase (SLD)

Organism: Eucalyptus grandis
Source: MapMan bin assignment (PLAZA 5.0)

Genes assigned to this bin (2):
- LOC104442138 (delta(8)-fatty-acid desaturase 2)
- LOC104436303 (acyl-lipid (9-3)-desaturase)

Identifier: 5.4.10
Parent bin: Lipid metabolism > sphingolipid biosynthesis
